EMBL GEMs Rhizobacter gummiphilus NS21: Transport, Outer Membrane
Organism: Rhizobacter gummiphilus NS21
37 reactions and 14 genes.
The model file names no subsystems; reactions are grouped by the subsystem or pathway that their identifiers have in BiGG, VMH, KEGG or MetaCyc, so a group may be only a fragment of its pathway.

1. 1,4-alpha-D-glucan transport via diffusion (extracellular to periplasm) irreversible (14GLUCANtexi), EC 2.4.1.161
   1,4-alpha-D-glucan [extracellular space] => 1,4-alpha-D-glucan [periplasm]
   Genes: WP_085749441.1 or WP_085750899.1

2. 3,4DHBZt2 (3_4DHBZt2)
   3,4-Dihydroxybenzoate [extracellular space] <=> 3,4-Dihydroxybenzoate [periplasm]
   Genes: WP_085749204.1

3. DHCINM transport via diffusion  extracellular to periplasm (34DHCINMtex)
   3,4-Dihydroxy-trans-cinnamate [extracellular space] <=> 3,4-Dihydroxy-trans-cinnamate [periplasm]

4. 3-methylbutanoic acid transport via diffusion (extracellular to periplasm) (3MBtex)
   3-Methylbutanoic acid [extracellular space] <=> 3-Methylbutanoic acid [periplasm]
   Genes: WP_085750168.1

5. 4-hydroxybenzaldehyde transport via diffusion (extracellular to periplasm) (4HBALDtex)
   4-Hydroxybenzaldehyde [extracellular space] <=> 4-Hydroxybenzaldehyde [periplasm]
   Genes: WP_085750168.1

6. 4-Hydroxybenzoate transport (extracellular) (4HBZtex)
   4-Hydroxybenzoate [extracellular space] <=> 4-Hydroxybenzoate [periplasm]
   Genes: WP_085750168.1

7. Aerobactin secretion (to extracellular) (ARBTNtex)
   Aerobactin minus Fe3 [periplasm] + H+ [periplasm] => H+ [cytosol] + Aerobactin minus Fe3 [extracellular space]

8. Aerobactin transport via ton system (extracellular) (ARBTNtonex)
   Aerobactin [extracellular space] + H+ [periplasm] => H+ [cytosol] + Aerobactin [periplasm]

9. Arsenate transporter (extracellular to periplasm) (ASO4tex)
   Arsenate [extracellular space] <=> Arsenate [periplasm]
   Genes: WP_085750168.1

10. Benzyl alcohol transport via diffusion (extraorganism to periplasm) (BZALCtex)
   Benzyl alcohol [periplasm] <=> Benzyl alcohol [extracellular space]
   Genes: WP_085750168.1

11. Benzoate transport via diffusion (extracellular to periplasm) (BZtex)
   Benzoate [extracellular space] <=> Benzoate [periplasm]
   Genes: WP_085750168.1

12. CHOLS LPAREN ex RPAREN (CHOLS_ex)
   Choline sulfate [extracellular space] <=> Choline sulfate [periplasm]
   Genes: WP_085752405.1

13. Chloramphenicol transport via TolC system (CMtpp)
   Chloramphenicol [periplasm] + H+ [periplasm] => H+ [cytosol] + Chloramphenicol [extracellular space]
   Genes: WP_085750820.1 and WP_085752789.1 and WP_085752790.1

14. Conyferyl alcohol transport via diffusion  extracellular to periplasm (CONFRLtex)
   Coniferol [extracellular space] <=> Coniferol [periplasm]

15. Cromate transport via diffusion (extracellular to periplasm) (CRO4tex)
   Chromate [extracellular space] <=> Chromate [periplasm]
   Genes: WP_085750168.1

16. Deoxyadenosine transport via diffusion (extracellular to periplasm) (DADNtex)
   Deoxyadenosine [extracellular space] <=> Deoxyadenosine [periplasm]

17. Deoxycytidine transport via diffusion (extracellular to periplasm) (DCYTtex)
   Deoxycytidine [extracellular space] <=> Deoxycytidine [periplasm]

18. Doxorubicin transport via TolC system (DOXRBCNtpp)
   Doxorubicin [periplasm] + H+ [periplasm] => H+ [cytosol] + Doxorubicin [extracellular space]
   Genes: WP_085750820.1 and WP_085752789.1 and WP_085752790.1

19. Fe-enterobactin transport via ton system (extracellular) (FEENTERtonex)
   Fe-enterobactin [extracellular space] + H+ [periplasm] => H+ [cytosol] + Fe-enterobactin [periplasm]
   Genes: WP_085749880.1 and WP_085752264.1 and WP_085753509.1

20. Fusidic acid transport via TolC system (FUSAtpp)
   Fusidic acid [periplasm] + H+ [periplasm] => H+ [cytosol] + Fusidic acid [extracellular space]
   Genes: WP_085750820.1 and WP_085752789.1 and WP_085752790.1

21. Guanine transport via diffusion (extracellular to periplasm) (GUAtex)
   Guanine [extracellular space] <=> Guanine [periplasm]
   Genes: WP_085750168.1

22. 4-hydroxyphenylacetate transport via diffusion (extracellular to periplasm) (HPAtex)
   4-Hydroxyphenylacetate [extracellular space] <=> 4-Hydroxyphenylacetate [periplasm]
   Genes: WP_085751758.1 or WP_085753246.1

23. Isobutyrate transport via diffusion (extracellular to periplasm) (IBTtex)
   Isobutyrate [extracellular space] <=> Isobutyrate [periplasm]
   Genes: WP_085750168.1

24. Inosine transport via diffusion (extracellular to periplasm) (INStex)
   Inosine [extracellular space] <=> Inosine [periplasm]

25. KDO(2)-lipid IV A transport via vector (periplasm to extracellular) (K2L4Atex)
   KDO(2)-lipid IV(A) [periplasm] => KDO(2)-lipid IV(A) [extracellular space]

26. Maltohexaose transport via diffusion (extracellular to periplasm) irreversible (MALTHXtexi)
   Maltohexaose [extracellular space] => Maltohexaose [periplasm]
   Genes: WP_085749441.1 or WP_085750899.1

27. MaltoseMaltotriose transport via diffusion (extracellular to periplasm) irreversible (MALTtexi)
   Maltose [extracellular space] => Maltose [periplasm]
   Genes: WP_085749441.1 or WP_085750899.1

28. Minocycline transport via TolC system (MINCYCtpp)
   H+ [periplasm] + Minocycline [periplasm] => H+ [cytosol] + Minocycline [extracellular space]
   Genes: WP_085750820.1 and WP_085752789.1 and WP_085752790.1

29. Oxalate:Formate antiporter (extracellular to periplasm) (OXFOtex)
   Oxalate [extracellular space] <=> Oxalate [periplasm]
   Genes: WP_085750168.1

30. Salmochelin S4 Fe III transport via ton system extracellular (SALCHS4FEtonex)
   H+ [periplasm] + Salmochelin-S4-Fe-III [extracellular space] => H+ [cytosol] + Salmochelin-S4-Fe-III [periplasm]
   Genes: WP_085749880.1 and WP_085751231.1 and WP_085752264.1 and WP_085753509.1

31. Toluene  outer membrane porin transport (TOLtex)
   Toluene [extracellular space] <=> Toluene [periplasm]
   Genes: WP_085750168.1

32. Tetracycline transport via TolC system (TTRCYCtpp)
   H+ [periplasm] + Tetracycline [periplasm] => H+ [cytosol] + Tetracycline [extracellular space]
   Genes: WP_085750820.1 and WP_085752789.1 and WP_085752790.1

33. Uridine transport via diffusion (extracellular to periplasm) (URItex)
   Uridine [extracellular space] <=> Uridine [periplasm]

34. Novobiocin transport via diffusion (extracellular to periplasm) (NOVBCNtex)
   Novobiocin [extracellular space] <=> Novobiocin [periplasm]
   Genes: none (spontaneous)

35. Novobiocin transport via TolC system (NOVBCNtpp)
   H+ [periplasm] + Novobiocin [periplasm] => H+ [cytosol] + Novobiocin [extracellular space]
   Genes: WP_085750820.1 and WP_085752789.1 and WP_085752790.1

36. Rifampin transport via diffusion (extracellular to periplasm) (RFAMPtex)
   Rifampin [extracellular space] <=> Rifampin [periplasm]
   Genes: none (spontaneous)

37. Rifampin transport via TolC system (RFAMPtpp)
   H+ [periplasm] + Rifampin [periplasm] => H+ [cytosol] + Rifampin [extracellular space]
   Genes: WP_085750820.1 and WP_085752789.1 and WP_085752790.1

Genes: WP_085749441.1, WP_085750899.1, WP_085749204.1, WP_085750168.1, WP_085752405.1, WP_085750820.1, WP_085752789.1, WP_085752790.1, WP_085749880.1, WP_085752264.1, WP_085753509.1, WP_085751758.1, WP_085753246.1, WP_085751231.1